Protoheme biosynthesis in Ruegeria conchae

Class: Porphyrin-containing compound metabolism. Proteins placed by automatic annotation (unreviewed entries).

Sub-pathway: protoheme from protoporphyrin-IX
Step 1 of 1: protoporphyrin ferrochelatase (EC 4.98.1.1); coproporphyrin ferrochelatase (EC 4.99.1.9). Genes: hemH (CLV75_4359, A0A497YUP5)
  heme b + 2 H(+) = protoporphyrin IX + Fe(2+) [RHEA:22584]
  Fe-coproporphyrin III + 2 H(+) = coproporphyrin III + Fe(2+) [RHEA:49572]
